Methane metabolism - Weissella coleopterorum
KEGG pathway wco00680
Organism: Weissella coleopterorum (Prokaryotes > Bacteria > Bacilli > Weissella)
Derived from the reference map by orthology, which does not show that the pathway is active here.
Class: Metabolism > Energy metabolism

Reactions:
* Glycine => L-Serine. 5,10-Methylenetetrahydrofolate + Glycine + H2O <=> Tetrahydrofolate + L-Serine (R00945, EC 2.1.2.1). Catalysed by glycine hydroxymethyltransferase: G7084_01965.
* 2-Phospho-D-glycerate <=> Phosphoenolpyruvate. 2-Phospho-D-glycerate <=> Phosphoenolpyruvate + H2O (R00658, EC 4.2.1.11). Catalysed by enolase 1/2/3: eno (G7084_06730).
* Acetate <=> Acetyl phosphate. ATP + Acetate <=> ADP + Acetyl phosphate (R00315, EC 2.7.2.1). Catalysed by acetate kinase: G7084_04525.
* Acetyl phosphate <=> Acetyl-CoA. Acetyl-CoA + Orthophosphate <=> CoA + Acetyl phosphate (R00230, EC 2.3.1.8). Catalysed by phosphate acetyltransferase: pta (G7084_02800).
* Glycerone phosphate <=> D-Fructose 1,6-bisphosphate. D-Fructose 1,6-bisphosphate <=> Glycerone phosphate + D-Glyceraldehyde 3-phosphate (R01068, EC 4.1.2.13). Catalysed by fructose-bisphosphate aldolase, class II: fba (G7084_04955).
* 3-Phospho-D-glycerate => 3-Phosphonooxypyruvate. 3-Phospho-D-glycerate + NAD+ <=> 3-Phosphonooxypyruvate + NADH + H+ (R01513, EC 1.1.1.95). Catalysed by D-3-phosphoglycerate dehydrogenase / 2-oxoglutarate reductase: G7084_02560.
* L-Serine => 5,10-Methylenetetrahydromethanopterin. L-Serine + 5,6,7,8-Tetrahydromethanopterin <=> 5,10-Methylenetetrahydromethanopterin + Glycine + H2O (R09099, EC 2.1.2.1). Catalysed by glycine hydroxymethyltransferase: G7084_01965.
* 2-Phospho-D-glycerate <=> 3-Phospho-D-glycerate (R01518, EC 5.4.2.11). Catalysed by 2,3-bisphosphoglycerate-dependent phosphoglycerate mutase: gpmA (G7084_02410).
